Organism: Oryza brachyantha. Proteins placed by automatic annotation (unreviewed entries).

Sub-pathway: L-histidine from 5-phospho-alpha-D-ribose 1-diphosphate
Step 1 of 9: ATP phosphoribosyltransferase (EC 2.4.2.17). Genes: OB03G12710 (J3LJP5)
  1-(5-phospho-beta-D-ribosyl)-ATP + diphosphate = 5-phospho-alpha-D-ribose 1-diphosphate + ATP [RHEA:18473]
Step 3 of 9: phosphoribosyl-AMP cyclohydrolase (EC 3.5.4.19); phosphoribosyl-ATP diphosphatase (EC 3.6.1.31). Genes: OB01G21260 (J3KYS0)
  1-(5-phospho-beta-D-ribosyl)-5'-AMP + H2O = 1-(5-phospho-beta-D-ribosyl)-5-[(5-phospho-beta-D-ribosylamino)methylideneamino]imidazole-4-carboxamide [RHEA:20049]
  1-(5-phospho-beta-D-ribosyl)-ATP + H2O = 1-(5-phospho-beta-D-ribosyl)-5'-AMP + diphosphate + H(+) [RHEA:22828]
Step 4 of 9: 1-(5-phosphoribosyl)-5-[(5-phosphoribosylamino)methylideneamino]imidazole-4-carboxamide isomerase (EC 5.3.1.16). Genes: OB05G23660 (J3M6Z2)
  1-(5-phospho-beta-D-ribosyl)-5-[(5-phospho-beta-D-ribosylamino)methylideneamino]imidazole-4-carboxamide = 5-[(5-phospho-1-deoxy-D-ribulos-1-ylimino)methylamino]-1-(5-phospho-beta-D-ribosyl)imidazole-4-carboxamide [RHEA:15469]
Step 5 of 9: imidazole glycerol-phosphate synthase (EC 4.3.2.10); glutaminase (EC 3.5.1.2). Genes: LOC102714439 (J3LM50)
  5-[(5-phospho-1-deoxy-D-ribulos-1-ylimino)methylamino]-1-(5-phospho-beta-D-ribosyl)imidazole-4-carboxamide + L-glutamine = D-erythro-1-(imidazol-4-yl)glycerol 3-phosphate + 5-amino-1-(5-phospho-beta-D-ribosyl)imidazole-4-carboxamide + L-glutamate + H(+) [RHEA:24793]
  L-glutamine + H2O = L-glutamate + NH4(+) [RHEA:15889]
Step 6 of 9: imidazoleglycerol-phosphate dehydratase (EC 4.2.1.19). Genes: OB04G32350 (J3M1G0)
  D-erythro-1-(imidazol-4-yl)glycerol 3-phosphate = 3-(imidazol-4-yl)-2-oxopropyl phosphate + H2O [RHEA:11040]
Step 9 of 9: histidinol dehydrogenase (EC 1.1.1.23). Genes: OB01G18620 (J3KY06)
  L-histidinol + 2 NAD(+) + H2O = L-histidine + 2 NADH + 3 H(+) [RHEA:20641]

Pathway: L-histidine biosynthesis (amino-acid biosynthesis) in Oryza brachyantha.
